UMP biosynthesis via de novo pathway in Francisella uliginis

Class: Pyrimidine metabolism. Proteins placed by automatic annotation (unreviewed entries).

Sub-pathway: (S)-dihydroorotate from bicarbonate
Step 1 of 3: carbamoyl-phosphate synthase (glutamine-hydrolyzing) (EC 6.3.5.5); glutaminase (EC 3.5.1.2). Genes: carA (F7310_00150, A0A1L4BPU4)
  hydrogencarbonate + L-glutamine + 2 ATP + H2O = carbamoyl phosphate + L-glutamate + 2 ADP + phosphate + 2 H(+) [RHEA:18633]
  L-glutamine + H2O = L-glutamate + NH4(+) [RHEA:15889]
Step 1 of 3: carbamoyl-phosphate synthase (glutamine-hydrolyzing) (EC 6.3.5.5); carbamoyl-phosphate synthase (ammonia) (EC 6.3.4.16). Genes: carB (F7310_00145, A0A1L4BPU3)
  hydrogencarbonate + L-glutamine + 2 ATP + H2O = carbamoyl phosphate + L-glutamate + 2 ADP + phosphate + 2 H(+) [RHEA:18633]
  hydrogencarbonate + NH4(+) + 2 ATP = carbamoyl phosphate + 2 ADP + phosphate + 2 H(+) [RHEA:18029]
Step 2 of 3: aspartate carbamoyltransferase (EC 2.1.3.2). Genes: F7310_00140 (A0A1L4BPT8)
  carbamoyl phosphate + L-aspartate = N-carbamoyl-L-aspartate + phosphate + H(+) [RHEA:20013]

Sub-pathway: UMP from orotate
Step 1 of 2: orotate phosphoribosyltransferase (EC 2.4.2.10). Genes: pyrE (F7310_07890, A0A1L4BTZ8)
  orotidine 5'-phosphate + diphosphate = orotate + 5-phospho-alpha-D-ribose 1-diphosphate [RHEA:10380]
Step 2 of 2: orotidine-5'-phosphate decarboxylase (EC 4.1.1.23). Genes: F7310_00210 (A0A1L4BV48)
  orotidine 5'-phosphate + H(+) = UMP + CO2 [RHEA:11596]

Not placed at a step:
Other members. Genes: F7310_00220 (A0A1L4BPW1)
